D-glycero-D-manno-heptose 7-phosphate biosynthesis in Hymenobacter persicinus

Class: Carbohydrate biosynthesis. Proteins placed by automatic annotation (unreviewed entries).

Sub-pathway: D-glycero-alpha-D-manno-heptose 7-phosphate and D-glycero-beta-D-manno-heptose 7-phosphate from sedoheptulose 7-phosphate
Step 1 of 1: D-sedoheptulose-7-phosphate isomerase (EC 5.3.1.28). Genes: lpcA (EWM57_02495, A0A4Q5LHA7)
  2 D-sedoheptulose 7-phosphate = D-glycero-alpha-D-manno-heptose 7-phosphate + D-glycero-beta-D-manno-heptose 7-phosphate [RHEA:27489]
